# Glutathione metabolism - Flavobacterium kingsejongi
KEGG pathway fki00480
Organism: Flavobacterium kingsejongi (Prokaryotes > Bacteria > Bacteroidota > Flavobacterium)
The steps and any description are KEGG's general ones. This genome's genes are matched to them by orthology.
Class: Metabolism > Metabolism of other amino acids

## Reactions
* Glutathione => Glutathione disulfide. Hydrogen peroxide + 2 Glutathione <=> Glutathione disulfide + 2 H2O (R00274, EC 1.11.1.9). Catalysed by glutathione peroxidase: FK004_10845.
* Cys-Gly => Glycine + L-Cysteine. Cys-Gly + H2O <=> L-Cysteine + Glycine (R00899, EC 3.4.11.2, 3.4.13.-). Catalysed by aminopeptidase N: FK004_14050; dipeptidase D: FK004_10185.
* R-S-Cysteinylglycine => S-Substituted L-cysteine + Glycine. R-S-Cysteinylglycine + H2O <=> S-Substituted L-cysteine + Glycine (R04951, EC 3.4.11.2, 3.4.13.-). Catalysed by aminopeptidase N: FK004_14050; dipeptidase D: FK004_10185.
* NADP+ => NADPH. Isocitrate + NADP+ <=> 2-Oxoglutarate + CO2 + NADPH + H+ (R00267, EC 1.1.1.42). Catalysed by isocitrate dehydrogenase: FK004_10760.
* Putrescine => Spermidine. S-Adenosylmethioninamine + Putrescine <=> 5'-Methylthioadenosine + Spermidine (R01920, EC 2.5.1.16). Catalysed by spermidine synthase: FK004_17845.
* Cadaverine => Aminopropylcadaverine. S-Adenosylmethioninamine + Cadaverine <=> 5'-Methylthioadenosine + Aminopropylcadaverine (R08359, EC 2.5.1.16). Catalysed by spermidine synthase: FK004_17845.
